# Glycosphingolipid biosynthesis - globo and isoglobo series - Polyergus mexicanus
KEGG pathway pmec00603
Organism: Polyergus mexicanus (Eukaryotes > Animals > Insects > Hymenoptera)
The steps and any description are KEGG's general ones. This genome's genes are matched to them by orthology.
Class: Metabolism > Glycan biosynthesis and metabolism

[Reactions]
- Lactosylceramide => Globotriaosylceramide. UDP-D-galactose + Lactosylceramide <=> UDP + Globotriaosylceramide (R05960, EC 2.4.1.228). Catalysed by lactosylceramide 4-alpha-galactosyltransferase: 138932021, 138932023.
- Globoside => Globotriaosylceramide. H2O + Globoside <=> N-Acetyl-D-galactosamine + Globotriaosylceramide (R05963, EC 3.2.1.52). Catalysed by hexosaminidase: 138932499, Hexo1 (138937488).
- Galactosylgloboside => Globo-H. GDP-L-fucose + Galactosylgloboside <=> GDP + Globo-H (R05968, EC 2.4.1.69). Catalysed by galactoside 2-L-fucosyltransferase 1/2: 138934564.
- Forssman antigen => Globoside. H2O + Forssman antigen <=> N-Acetyl-D-galactosamine + Globoside (R05966, EC 3.2.1.49). Catalysed by alpha-N-acetylgalactosaminidase: 138936863.
- Globoside => IV4-alpha-Gal-Gb4Cer. UDP-D-galactose + Globoside <=> UDP + IV4-alpha-Gal-Gb4Cer (R11376, EC 2.4.1.228). Catalysed by lactosylceramide 4-alpha-galactosyltransferase: 138932021, 138932023.
- NORint => NOR2 antigen. UDP-D-galactose + NORint <=> UDP + NOR2 antigen (R11377, EC 2.4.1.228). Catalysed by lactosylceramide 4-alpha-galactosyltransferase: 138932021, 138932023.
